Organism: Rattus norvegicus (translated from human by orthology)

Regulation collected from pathway and interaction resources:
1. A6I3I7 acts on [this gene product] [ICELLNET; PMID 32822567]
2. Icam5 (Intercellular adhesion molecule 5) acts on [this gene product] [ICELLNET; PMID 32822567]
3. Igfbp7 acts on [this gene product] [ICELLNET; PMID 32822567]
4. Igfbpl1 acts on [this gene product] [ICELLNET; PMID 32822567]
5. Lep (Leptin) acts on [this gene product] [Cellinker, ICELLNET, Wojtowicz2020; PMID 32822567]
6. Mpz (Myelin protein P0) acts on [this gene product] [Cellinker, Wojtowicz2020; PMID 32822567]
7. Ncam1 acts on [this gene product] [Cellinker; PMID 32589946]
8. Pigr acts on [this gene product] [Cellinker, Wojtowicz2020; PMID 32822567]
9. Prtg acts on [this gene product] [Cellinker, Wojtowicz2020; PMID 32822567]
10. Wfikkn2 acts on [this gene product] [ICELLNET; PMID 32822567]

Target: Islr2
Identifier: M0R4G0